Bacillus anthracis BA1015

Carbohydrate-active enzymes of this genome, by CAZy family (locus or protein name [GenBank protein]).
Taxonomy ID: 1392
Lineage: cellular organisms; Bacteria; Bacillati; Bacillota; Bacilli; Caryophanales; Bacillaceae; Bacillus; Bacillus cereus group
Glycoside Hydrolases (GH) in 29 proteins; GlycosylTransferases (GT) in 45 proteins; Carbohydrate Esterases (CE) in 12 proteins; Auxiliary Activitys (AA) in 2 proteins; Carbohydrate-Binding Modules (CBM) in 13 proteins

GH4 (1): BG01_5372 [AJH52153.1]
GH8 (1): BG01_2590 [AJH52205.1]
GH13 (5): BG01_1768 (AmyS) [AJH52185.1]; BG01_4048 [AJH52487.1]; BG01_4559 (TreC) [AJH53482.1]; BG01_1117 (MalL) [AJH50748.1]; BG01_4839 (GsJ) [AJH53832.1]
GH18 (2): BG01_1830 (fragment) [AJH49373.1]; BG01_1481 [AJH49816.1]
GH18+CBM2 (1): BG01_4825 [AJH50850.1]
GH18+GT2+CE4 (1): BG01_1831 (fragment) [AJH49722.1]
GH23 (3): BG01_3526 [AJH49177.1]; BG01_5820 [AJH48695.1]; BG01_5593 [AJH48828.1]
GH25 (3): BG01_2462 [AJH49612.1]; BG01_4725 [AJH49580.1]; BG01_1812 [AJH49715.1]
GH32 (1): BG01_4417 [AJH53556.1]
GH73 (1): BG01_3421 [AJH50249.1]
GH113 (1): BG01_1979 [AJH49364.1]
GH126 (1): BG01_5386 [AJH52637.1]
GH170 (3): BG01_4349 [AJH51476.1]; BG01_4383 [AJH53073.1]; BG01_4377 [AJH51560.1]
GHnc (1): BG01_3273 [AJH50223.1]
GT1 (2): BG01_3164 [AJH52019.1]; BG01_2623 [AJH53825.1]
GT2 (10): BG01_3618 [AJH51161.1]; BG01_7 [AJH50035.1]; BG01_5609 [AJH48751.1]; BG01_2977 [AJH48943.1]; BG01_3532 (fragment) [AJH49075.1]; BG01_3538 (fragment) [AJH50796.1]; BG01_1827 (fragment) [AJH48989.1]; BG01_3997 [AJH53953.1]; BG01_13 [AJH52927.1]; BG01_3993 [AJH49456.1]
GT2+GT2 (6): BG01_2261 [AJH52817.1]; BG01_1739 [AJH50301.1]; BG01_2256 [AJH54237.1]; BG01_2258 [AJH51688.1]; BG01_4708 [AJH50783.1]; BG01_4704 [AJH52777.1]
GT4 (6): BG01_5440 (fragment) [AJH50893.1]; BG01_5590 (fragment) [AJH50119.1]; BG01_366 [AJH52970.1]; BG01_5444 [AJH53448.1]; BG01_3673 (BshA) [AJH49619.1]; BG01_5443 [AJH50944.1]
GT4+GT4 (1): BG01_5439 (fragment) [AJH50211.1]
GT5 (1): BG01_261 (GlgA) [AJH53289.1]
GT26 (2): BG01_5589 [AJH50398.1]; BG01_2403 [AJH51452.1]
GT28 (3): BG01_1292 (MurG) [AJH54263.1]; BG01_882 (MurG) [AJH49789.1]; BG01_4701 (UgtP) [AJH51862.1]
GT35 (1): BG01_262 (GlgP) [AJH53817.1]
GT51 (5): BG01_3659 [AJH51524.1]; BG01_3754 [AJH51675.1]; BG01_4649 [AJH52720.1]; BG01_5542 [AJH49740.1]; BG01_4128 [AJH53388.1]
GT119 (4): BG01_1291 (FtsW) [AJH49907.1]; BG01_1185 [AJH50472.1]; BG01_974 [AJH50099.1]; BG01_3998 [AJH52873.1]
GT121 (1): BG01_3619 [AJH53586.1]
GTnc (2): BG01_3534 [AJH50306.1]; BG01_1743 (fragment) [AJH49497.1]
CE4 (9): BG01_229 (PdaB) [AJH49800.1]; BG01_1396 [AJH50684.1]; BG01_3281 [AJH52876.1]; BG01_1648 (PdaB) [AJH51570.1]; BG01_5367 [AJH50457.1]; BG01_2335 [AJH51824.1]; BG01_3268 [AJH54169.1]; BG01_4785 (PdaA) [AJH53230.1]; BG01_3402 [AJH49815.1]
CE9 (1): BG01_1075 (NagA) [AJH52076.1]
CE14 (1): BG01_3674 (Bshb1) [AJH51147.1]
AA10 (1): BG01_2441 (CbP) [AJH54142.1]
AA10+CBM5 (1): BG01_2473 [AJH49759.1]
CBM34+GH13 (1): BG01_1118 (NplT) [AJH52778.1]
CBM48+GH13 (1): BG01_258 (GlgB) [AJH51072.1]
CBM50 (4): BG01_676 (SpoviD) [AJH52244.1]; BG01_709 (SafA) [AJH51484.1]; BG01_3729 [AJH52728.1]; BG01_3722 [AJH51541.1]
CBM50+CBM50 (1): BG01_1445 [AJH52017.1]
CBM50+CBM50+GH18 (1): BG01_1658 [AJH50978.1]
CBM68+CBM48+GH13 (1): BG01_425 (PulA) [AJH52169.1]
CBM92 (1): BG01_2013 [AJH49965.1]